Coenzyme A biosynthesis in Thermocrinis minervae

Class: Cofactor biosynthesis. Proteins placed by automatic annotation (unreviewed entries).

Sub-pathway: CoA from (R)-pantothenate
Step 3 of 5: phosphopantothenoylcysteine decarboxylase (EC 4.1.1.36); phosphopantothenate--cysteine ligase (CTP) (EC 6.3.2.5). Genes: coaBC (SAMN05444391_1510, A0A1M6TLB5)
  N-[(R)-4-phosphopantothenoyl]-L-cysteine + H(+) = (R)-4'-phosphopantetheine + CO2 [RHEA:16793]
  (R)-4'-phosphopantothenate + L-cysteine + CTP = N-[(R)-4-phosphopantothenoyl]-L-cysteine + CMP + diphosphate + H(+) [RHEA:19397]
Step 4 of 5: pantetheine-phosphate adenylyltransferase (EC 2.7.7.3). Genes: coaD (SAMN05444391_0541, A0A1M6R7H5)
  (R)-4'-phosphopantetheine + ATP + H(+) = 3'-dephospho-CoA + diphosphate [RHEA:19801]
Step 5 of 5: dephospho-CoA kinase (EC 2.7.1.24). Genes: coaE (SAMN05444391_1492, A0A1M6TJM3)
  3'-dephospho-CoA + ATP = ADP + CoA + H(+) [RHEA:18245]
